Exopolysaccharide biosynthesis - Novosphingobium olei
KEGG pathway nol00543
Organism: Novosphingobium olei (Prokaryotes > Bacteria > Alphaproteobacteria > Novosphingobium)
The steps and any description are KEGG's general ones. This genome's genes are matched to them by orthology.
Only part of this genome's gene assignments is listed here.
Class: Metabolism > Glycan biosynthesis and metabolism

Genes
* NSDW_09320: putative colanic acid biosynthesis acetyltransferase [K03818; EC 2.3.1.-]
* NSDW_36900: sugar transferase [K20997]
